Organism: Pongo abelii. Proteins placed by automatic annotation (unreviewed entries).

Sub-pathway: S-methyl-5-thio-alpha-D-ribose 1-phosphate from S-methyl-5'-thioadenosine (phosphorylase route)
Step 1 of 1: S-methyl-5'-thioadenosine phosphorylase (EC 2.4.2.28). Genes: DKFZp459O1420 (Q5NVQ4), MTAP (A0A8I5YS22)
  S-methyl-5'-thioadenosine + phosphate = 5-(methylsulfanyl)-alpha-D-ribose 1-phosphate + adenine [RHEA:11852]

Sub-pathway: L-methionine from S-methyl-5-thio-alpha-D-ribose 1-phosphate
Step 1 of 6: S-methyl-5-thioribose-1-phosphate isomerase (EC 5.3.1.23). Genes: MRI1 (H2P0N4)
  5-(methylsulfanyl)-alpha-D-ribose 1-phosphate = 5-(methylsulfanyl)-D-ribulose 1-phosphate [RHEA:19989]
Step 2 of 6: methylthioribulose 1-phosphate dehydratase (EC 4.2.1.109). Genes: APIP (H2NDQ3)
  5-(methylsulfanyl)-D-ribulose 1-phosphate = 5-methylsulfanyl-2,3-dioxopentyl phosphate + H2O [RHEA:15549]
Step 3 of 6: acireductone synthase (EC 3.1.3.77). Genes: ENOPH1 (H2PDR9)
  5-methylsulfanyl-2,3-dioxopentyl phosphate + H2O = 1,2-dihydroxy-5-(methylsulfanyl)pent-1-en-3-one + phosphate [RHEA:21700]
Step 5 of 6: acireductone dioxygenase (Ni(2+)-requiring) (EC 1.13.11.53); acireductone dioxygenase (Fe(2+)-requiring) (EC 1.13.11.54). Genes: ADI1 (H2P719)
  1,2-dihydroxy-5-(methylsulfanyl)pent-1-en-3-one + O2 = 3-(methylsulfanyl)propanoate + CO + formate + 2 H(+) [RHEA:14161]
  1,2-dihydroxy-5-(methylsulfanyl)pent-1-en-3-one + O2 = 4-methylsulfanyl-2-oxobutanoate + formate + 2 H(+) [RHEA:24504]

Not placed at a step:
Other members. Genes: MTAP (H2PS14)

Pathway: L-methionine biosynthesis via salvage pathway (amino-acid biosynthesis) in Pongo abelii.
